One subsystem of AGORA2 Bittarella massiliensis GD6, a genome-scale metabolic model of Bittarella massiliensis GD6, version 2.01: 10 reactions and 6 genes.

1. Amylomaltase (maltotriose), EC 2.4.1.25
   Maltose + maltotriose -> D-glucose + Maltotetraose  (cytosol)
   Genes: BN3266_RS06910

2. beta-glucosidase (methyl-alpha-D-glucoside), EC 3.2.1.21
   Water + alpha-Methyl-D-glucoside <-> D-glucose + methanol  (cytosol)
   Genes: BN3266_RS04140 or BN3266_RS01520

3. beta-glucosidase, EC 3.2.1.21
   Water + beta-Methylglucoside <-> D-glucose + methanol  (cytosol)
   Genes: BN3266_RS01520 or BN3266_RS04140

4. Amylomaltase (maltotetraose), EC 2.4.1.25
   Maltose + Maltotetraose -> D-glucose + maltopentaose  (cytosol)
   Genes: BN3266_RS06910

5. Amylomaltase (maltopentaose), EC 2.4.1.25
   Maltose + maltopentaose -> D-glucose + Maltohexaose  (cytosol)
   Genes: BN3266_RS06910

6. Amylomaltase (maltohexaose), EC 2.4.1.25
   Maltose + Maltohexaose -> D-glucose + maltoheptaose  (cytosol)
   Genes: BN3266_RS06910

7. 1,4-beta-D-Glucan glucohydrolase, EC 3.2.1.21
   cellobiose + Water -> 2 D-glucose  (cytosol)
   Genes: BN3266_RS04140 or BN3266_RS01520

8. glycogen synthase (ADPGlc), EC 2.4.1.21
   ADP alpha-D-glucoside(2-) -> ADP + Glycogen + proton  (cytosol)
   Genes: BN3266_RS06935

9. glycogen phosphorylase
   Glycogen + hydrogenphosphate -> D-Glucose 1-phosphate  (cytosol)
   Genes: BN3266_RS06930

10. trehalose-6-phosphate hydrolase, EC 3.2.1.93
   Water + alpha,alpha-Trehalose 6-phosphate -> D-Glucose 6-phosphate + D-glucose  (cytosol)
   Genes: BN3266_RS00475

Subsystem: Starch and sucrose metabolism